# Pyruvate metabolism - Acinetobacter variabilis
KEGG pathway avb00620
Organism: Acinetobacter variabilis (Prokaryotes > Bacteria > other Gammaproteobacteria > Acinetobacter)
The steps and any description are KEGG's general ones. This genome's genes are matched to them by orthology.
Class: Metabolism > Carbohydrate metabolism

Pyruvate oxidation, pyruvate => acetyl-CoA (module M00307, complete in this genome):
(1) Pyruvate + Thiamin diphosphate => 2-(alpha-Hydroxyethyl)thiamine diphosphate. Pyruvate + Thiamin diphosphate <=> 2-(alpha-Hydroxyethyl)thiamine diphosphate + CO2 (R00014, EC 1.2.4.1). Catalysed by pyruvate dehydrogenase E1 component: aceE (RYU24_29030).
(2) 2-(alpha-Hydroxyethyl)thiamine diphosphate + Enzyme N6-(lipoyl)lysine <=> [Dihydrolipoyllysine-residue acetyltransferase] S-acetyldihydrolipoyllysine + Thiamin diphosphate (R03270, EC 1.2.4.1). Catalysed by pyruvate dehydrogenase E1 component: aceE.
(3) [Dihydrolipoyllysine-residue acetyltransferase] S-acetyldihydrolipoyllysine <=> Acetyl-CoA + Enzyme N6-(dihydrolipoyl)lysine. Acetyl-CoA + Enzyme N6-(dihydrolipoyl)lysine <=> CoA + [Dihydrolipoyllysine-residue acetyltransferase] S-acetyldihydrolipoyllysine (R02569, EC 2.3.1.12). Catalysed by pyruvate dehydrogenase E2 component (dihydrolipoyllysine-residue acetyltransferase): aceF (RYU24_29020).
Alternative to steps 1-3: Pyruvate => Acetyl-CoA. Pyruvate + CoA + NAD+ <=> Acetyl-CoA + CO2 + NADH + H+ (R00209, EC 1.2.1.104). Catalysed by pyruvate dehydrogenase E1 component: aceE; dihydrolipoyl dehydrogenase: pdhD (RYU24_05180), lpdG (RYU24_21870); pyruvate dehydrogenase E2 component (dihydrolipoyllysine-residue acetyltransferase): aceF.
(4) Enzyme N6-(dihydrolipoyl)lysine <=> Enzyme N6-(lipoyl)lysine. Enzyme N6-(dihydrolipoyl)lysine + NAD+ <=> Enzyme N6-(lipoyl)lysine + NADH + H+ (R07618, EC 1.8.1.4). Catalysed by dihydrolipoyl dehydrogenase: pdhD, lpdG.

Phosphate acetyltransferase-acetate kinase pathway, acetyl-CoA => acetate (module M00579, complete in this genome):
(1) Acetyl-CoA <=> Acetyl phosphate. Acetyl-CoA + Orthophosphate <=> CoA + Acetyl phosphate (R00230, EC 2.3.1.8). Catalysed by phosphate acetyltransferase: pta (RYU24_26190).
(2) Acetyl phosphate <=> Acetate. ATP + Acetate <=> ADP + Acetyl phosphate (R00315, EC 2.7.2.1). Catalysed by acetate kinase: ackA (RYU24_26180).

CAM (Crassulacean acid metabolism), dark (module M00168, complete in this genome):
(1) Phosphoenolpyruvate + CO2 => Oxaloacetate. Orthophosphate + Oxaloacetate <=> H2O + Phosphoenolpyruvate + CO2 (R00345, EC 4.1.1.31). Catalysed by phosphoenolpyruvate carboxylase: ppc (RYU24_00410).
(2) Oxaloacetate <=> (S)-Malate. (S)-Malate + NAD+ <=> Oxaloacetate + NADH + H+ (R00342, EC 1.1.1.37). Catalysed by malate dehydrogenase: mdh (RYU24_05090).

Further reactions:
(S)-Malate <=> Pyruvate + CO2. (S)-Malate + NADP+ <=> Pyruvate + CO2 + NADPH + H+ (R00216, EC 1.1.1.40). Catalysed by malate dehydrogenase (oxaloacetate-decarboxylating)(NADP+): maeB (RYU24_09170).
Pyruvate <=> Phosphoenolpyruvate. ATP + Pyruvate + H2O <=> AMP + Phosphoenolpyruvate + Orthophosphate (R00199, EC 2.7.9.2). Catalysed by pyruvate, water dikinase: ppsA (RYU24_13140).
Acetyl phosphate => Acetate. Acetyl phosphate + H2O <=> Acetate + Orthophosphate (R00317, EC 3.6.1.7). Catalysed by acylphosphatase: RYU24_12030.
Acetate <=> Acetyl adenylate. ATP + Acetate <=> Diphosphate + Acetyl adenylate (R00316, EC 6.2.1.1). Catalysed by acetyl-CoA synthetase: acsA2 (RYU24_28850), RYU24_13280.
Acetyl adenylate <=> Acetyl-CoA. Acetyl adenylate + CoA <=> AMP + Acetyl-CoA (R00236, EC 6.2.1.1). Catalysed by acetyl-CoA synthetase: acsA2, RYU24_13280.
Acetyl-CoA => Acetoacetyl-CoA. 2 Acetyl-CoA <=> CoA + Acetoacetyl-CoA (R00238, EC 2.3.1.9). Catalysed by acetyl-CoA C-acetyltransferase: fadA_1 (RYU24_06790), thlA_1 (RYU24_06850), fadI (RYU24_12840), thlA_2 (RYU24_15230).
Acetyl-CoA => (S)-Malate. (S)-Malate + CoA <=> Acetyl-CoA + H2O + Glyoxylate (R00472, EC 2.3.3.9). Catalysed by malate synthase: glcB (RYU24_12650).
(S)-Malate <=> Pyruvate. (S)-Malate + NAD+ <=> Pyruvate + CO2 + NADH + H+ (R00214, EC 1.1.1.38). Catalysed by malate dehydrogenase (oxaloacetate-decarboxylating): sfcA (RYU24_20890).
Acetate <=> Acetyl-CoA. Succinyl-CoA + Acetate <=> Acetyl-CoA + Succinate (R10343, EC 2.8.3.18). Catalysed by succinyl-CoA:acetate CoA-transferase: cat1 (RYU24_27840).
Acetyl-CoA => Malonyl-CoA. ATP + Acetyl-CoA + HCO3- <=> ADP + Orthophosphate + Malonyl-CoA (R00742, EC 6.4.1.2). Catalysed by acetyl-CoA carboxylase, biotin carboxylase subunit: accC (RYU24_16980); acetyl-CoA carboxylase carboxyl transferase subunit alpha: accA (RYU24_06310); acetyl-CoA carboxylase carboxyl transferase subunit beta: accD (RYU24_24790); acetyl-CoA carboxylase biotin carboxyl carrier protein: accB (RYU24_16970).
Acetyl-CoA => alpha-Isopropylmalate. alpha-Isopropylmalate + CoA <=> Acetyl-CoA + 3-Methyl-2-oxobutanoic acid + H2O (R01213, EC 2.3.3.13). Catalysed by 2-isopropylmalate synthase: leuA (RYU24_26280).
Oxaloacetate <=> Phosphoenolpyruvate. GTP + Oxaloacetate <=> GDP + Phosphoenolpyruvate + CO2 (R00431, EC 4.1.1.32). Catalysed by phosphoenolpyruvate carboxykinase (GTP): pckG (RYU24_21650).
Oxaloacetate <=> Phosphoenolpyruvate. ITP + Oxaloacetate <=> IDP + Phosphoenolpyruvate + CO2 (R00726, EC 4.1.1.32). Catalysed by phosphoenolpyruvate carboxykinase (GTP): pckG.
(S)-Malate <=> Fumarate. (S)-Malate <=> Fumarate + H2O (R01082, EC 4.2.1.2). Catalysed by fumarate hydratase, class I: fumA (RYU24_26210); fumarate hydratase, class II: fumC (RYU24_16870).
Ethanol <=> Acetaldehyde. Ethanol + NADP+ <=> Acetaldehyde + NADPH + H+ (R00746, EC 1.1.1.2). Catalysed by alcohol/geraniol dehydrogenase (NADP+): yjgB (RYU24_00560).
Acetaldehyde <=> Acetyl-CoA. Acetaldehyde + CoA + NAD+ <=> Acetyl-CoA + NADH + H+ (R00228, EC 1.2.1.10). Catalysed by acetaldehyde/propanal dehydrogenase: RYU24_27160.
Acetaldehyde <=> Acetate. Acetaldehyde + NAD+ + H2O <=> Acetate + NADH + H+ (R00710, EC 1.2.1.3). Catalysed by aldehyde dehydrogenase (NAD+): RYU24_12660.
Acetaldehyde <=> Acetate. Acetaldehyde + NADP+ + H2O <=> Acetate + NADPH + H+ (R00711, EC 1.2.1.-). Catalysed by aldehyde dehydrogenase: aldA (RYU24_01120).
Ethanol <=> Acetaldehyde. Ethanol + NAD+ <=> Acetaldehyde + NADH + H+ (R00754, EC 1.1.1.1). Catalysed by alcohol dehydrogenase: dhaT (RYU24_08450), gbsB (RYU24_12910); S-(hydroxymethyl)glutathione dehydrogenase / alcohol dehydrogenase: adhC (RYU24_15010).
(R)-S-Lactoylglutathione => (R)-Lactate. (R)-S-Lactoylglutathione + H2O <=> Glutathione + (R)-Lactate (R01736, EC 3.1.2.6). Catalysed by hydroxyacylglutathione hydrolase: ycbL (RYU24_27430), gloB (RYU24_19100).
(R)-Lactaldehyde <=> Methylglyoxal. (R)-Lactaldehyde + NAD+ <=> Methylglyoxal + NADH + H+ (R02527, EC 1.1.1.79). Catalysed by glyoxylate/hydroxypyruvate reductase: RYU24_15940.
(R)-S-Lactoylglutathione <=> Methylglyoxal. (R)-S-Lactoylglutathione <=> Glutathione + Methylglyoxal (R02530, EC 4.4.1.5). Catalysed by lactoylglutathione lyase: gloA (RYU24_19870).

Other genes on the map:
tkrA (RYU24_19240): bifunctional glyoxylate/hydroxypyruvate reductase B [K00090; EC 1.1.1.79, 1.1.1.81, 1.1.1.215]

Modules complete in this genome:
Phosphate acetyltransferase-acetate kinase pathway, acetyl-CoA => acetate (M00579)
CAM (Crassulacean acid metabolism), dark (M00168)
Pyruvate oxidation, pyruvate => acetyl-CoA (M00307)
